Lysine biosynthesis - Microbacterium rhizosphaerae
KEGG pathway mrg00300
Organism: Microbacterium rhizosphaerae (Prokaryotes > Bacteria > Actinomycetota > Microbacterium)
Genes are placed on KEGG's reference pathway by orthology. The organism may not use every step.
Class: Metabolism > Amino acid metabolism

Lysine biosynthesis, succinyl-DAP pathway, aspartate => lysine (module M00016, complete in this genome)
1. L-Aspartate => 4-Phospho-L-aspartate. ATP + L-Aspartate <=> ADP + 4-Phospho-L-aspartate (R00480, EC 2.7.2.4). Catalysed by aspartate kinase: SM116_14205.
2. 4-Phospho-L-aspartate => L-Aspartate 4-semialdehyde. L-Aspartate 4-semialdehyde + Orthophosphate + NADP+ <=> 4-Phospho-L-aspartate + NADPH + H+ (R02291, EC 1.2.1.11). Catalysed by aspartate-semialdehyde dehydrogenase: SM116_14200.
3. L-Aspartate 4-semialdehyde => (2S,4S)-4-Hydroxy-2,3,4,5-tetrahydrodipicolinate. L-Aspartate 4-semialdehyde + Pyruvate <=> (2S,4S)-4-Hydroxy-2,3,4,5-tetrahydrodipicolinate + H2O (R10147, EC 4.3.3.7). Catalysed by 4-hydroxy-tetrahydrodipicolinate synthase: dapA (SM116_06950).
4. (2S,4S)-4-Hydroxy-2,3,4,5-tetrahydrodipicolinate => 2,3,4,5-Tetrahydrodipicolinate. 2,3,4,5-Tetrahydrodipicolinate + NAD+ + H2O <=> (2S,4S)-4-Hydroxy-2,3,4,5-tetrahydrodipicolinate + NADH + H+ (R04198, EC 1.17.1.8). Catalysed by 4-hydroxy-tetrahydrodipicolinate reductase: dapB (SM116_13390). Alternatively: 2,3,4,5-Tetrahydrodipicolinate + NADP+ + H2O <=> (2S,4S)-4-Hydroxy-2,3,4,5-tetrahydrodipicolinate + NADPH + H+ (R04199, EC 1.17.1.8). Catalysed by 4-hydroxy-tetrahydrodipicolinate reductase: dapB.
5. 2,3,4,5-Tetrahydrodipicolinate => N-Succinyl-2-L-amino-6-oxoheptanedioate. Succinyl-CoA + 2,3,4,5-Tetrahydrodipicolinate + H2O <=> CoA + N-Succinyl-2-L-amino-6-oxoheptanedioate (R04365, EC 2.3.1.117). Catalysed by 2,3,4,5-tetrahydropyridine-2,6-dicarboxylate N-succinyltransferase: dapD (SM116_11765).
6. N-Succinyl-2-L-amino-6-oxoheptanedioate <=> N-Succinyl-LL-2,6-diaminoheptanedioate. N-Succinyl-LL-2,6-diaminoheptanedioate + 2-Oxoglutarate <=> N-Succinyl-2-L-amino-6-oxoheptanedioate + L-Glutamate (R04475, EC 2.6.1.17). Catalysed by acetylornithine/N-succinyldiaminopimelate aminotransferase: SM116_07205; N-succinyldiaminopimelate aminotransferase: SM116_11605.
7. N-Succinyl-LL-2,6-diaminoheptanedioate => LL-2,6-Diaminoheptanedioate. N-Succinyl-LL-2,6-diaminoheptanedioate + H2O <=> Succinate + LL-2,6-Diaminoheptanedioate (R02734, EC 3.5.1.18). Catalysed by succinyl-diaminopimelate desuccinylase: dapE (SM116_11760).
8. LL-2,6-Diaminoheptanedioate <=> meso-2,6-Diaminoheptanedioate (R02735, EC 5.1.1.7). Catalysed by diaminopimelate epimerase: dapF (SM116_07035).
9. meso-2,6-Diaminoheptanedioate => L-Lysine. meso-2,6-Diaminoheptanedioate <=> L-Lysine + CO2 (R00451, EC 4.1.1.20). Catalysed by diaminopimelate decarboxylase: lysA (SM116_00670), lysA (SM116_06700).

Further reactions
* meso-2,6-Diaminoheptanedioate => UDP-N-acetylmuramoyl-L-alanyl-gamma-D-glutamyl-meso-2,6-diaminopimelate. ATP + UDP-N-acetylmuramoyl-L-alanyl-D-glutamate + meso-2,6-Diaminoheptanedioate <=> ADP + Orthophosphate + UDP-N-acetylmuramoyl-L-alanyl-gamma-D-glutamyl-meso-2,6-diaminopimelate (R02788, EC 6.3.2.13). Catalysed by UDP-N-acetylmuramoyl-L-alanyl-D-glutamate--2,6-diaminopimelate ligase: SM116_06940.
* UDP-N-acetylmuramoyl-L-alanyl-gamma-D-glutamyl-meso-2,6-diaminopimelate => UDP-N-acetylmuramoyl-L-alanyl-D-glutamyl-6-carboxy-L-lysyl-D-alanyl-D-alanine. ATP + UDP-N-acetylmuramoyl-L-alanyl-gamma-D-glutamyl-meso-2,6-diaminopimelate + D-Alanyl-D-alanine <=> ADP + Orthophosphate + UDP-N-acetylmuramoyl-L-alanyl-D-glutamyl-6-carboxy-L-lysyl-D-alanyl-D-alanine (R04617, EC 6.3.2.10). Catalysed by UDP-N-acetylmuramoyl-tripeptide--D-alanyl-D-alanine ligase: murF (SM116_07825).
* L-Homoserine <=> L-Aspartate 4-semialdehyde. L-Homoserine + NAD+ <=> L-Aspartate 4-semialdehyde + NADH + H+ (R01773, EC 1.1.1.3). Catalysed by homoserine dehydrogenase: SM116_06705, SM116_15495.
* L-Homoserine <=> L-Aspartate 4-semialdehyde. L-Homoserine + NADP+ <=> L-Aspartate 4-semialdehyde + NADPH + H+ (R01775, EC 1.1.1.3). Catalysed by homoserine dehydrogenase: SM116_06705, SM116_15495.

Modules complete in this genome
* Lysine biosynthesis, succinyl-DAP pathway, aspartate => lysine (M00016)
